Ret
Organism: Rattus norvegicus (translated from human by orthology)
Modification: phosphorylation
Protein name: Proto-oncogene tyrosine-protein kinase receptor Ret

Substrates and sites (the sources may list a subunit or partner of the modifying enzyme):
- Akt1: Tyr315 [HPRD, KEA, PhosphoSite, SIGNOR; PMID 12600984, 15994200]
- Atf4: Thr117 [PhosphoSite, SIGNOR; PMID 25795775]
- Mapk1: Tyr185 [BEL-Large-Corpus, HPRD, KEA, PhosphoSite, SIGNOR, phosphoELM; PMID 16153436, 16497976, 17016520, 17389395, 18452278, 18578522, 18669648, 18691976, 18707149, 19415658, 19651622, 19901323, 20068231, 11971971, 1378617, 15592455, 15935618, 15972258, 16094384, 91184134]
- Mapk14: Thr180 [SIGNOR; PMID 17126298, 17548358, 7535770, 8622669]; Tyr182 [HPRD, KEA, PhosphoSite, SIGNOR, phosphoELM; PMID 16153436, 16497976, 17016520, 18088087, 18452278, 18669648, 18691976, 19651622, 19901323, 20068231, 10781613, 15592455, 15659558, 15674326, 15735649, 15972258, 16083285, 17081983, 7750576, 8622669, 17126298, 17548358, 7535770]
- Mapk3: Tyr205 [BEL-Large-Corpus, HPRD, PhosphoSite, SIGNOR, phosphoELM; PMID 16153436]
- Mapk8: Tyr185 [HPRD, KEA, PhosphoSite, phosphoELM; PMID 16153436, 18669648, 11062067, 15755722, 15911620, 9312068, 95141073]
- Mapk9: Tyr185 [HPRD, KEA, PhosphoSite, phosphoELM; PMID 11062067, 15755722, 16153436]
- Pdpk1: Tyr9 [BEL-Large-Corpus, HPRD, KEA, PhosphoSite, REACH, SIGNOR, phosphoELM; PMID 11481331, 12738763, 15302935, 16314505, 15212693]
- Plcg1: Tyr783 [HPRD, KEA, PhosphoSite, phosphoELM; PMID 16497976, 1689310, 17016520, 17389395, 20068231, 7682059, 8657103, 8885868, 12601080, 16038803, 16126727, 16153436, 1708307]
- Ptk2: Tyr576 [HPRD, KEA, PhosphoSite, REACH, RLIMS-P, Reactome, SIGNOR, Sparser, dbPTM; PMID 17016520, 17389395, 19664994, 20068231, 7529876, 9507031, 15561106, 16153436, 17570479, 10428489, 12876384, 15735019, 16533505, 17524482, 18400991, 18562041, 18679417, 18973762, 19208836, 19695571, 20515733, 20616959, 20655298, 20822514, 21454698, 21473875, 21776383, 21925517, 22006118, 23571270, 23716717, 24015220, 25226367, 25918719, 26079101, 26142360, 26403261, 26446601, 26833789, 26866924, 26923073, 27438371, 27803182, 27931517, 28202937, 28213315, 28427224, 28712848, 29556515, 29966311, 31105595, 31816600, 31991559, 32046329, 32582965, 32843133, 33413438, 33530373, 33920284, 34367939, 15951569, 17192257, 18083107, 19339212, 19369195, 19534553]; Tyr577 [HPRD, KEA, PhosphoSite, REACH, RLIMS-P, Reactome, SIGNOR, Sparser, dbPTM; PMID 20068231, 7529876, 9507031, 15598735, 16153436, 17570479, 10428489, 10973994, 15451029, 15735019, 17117420, 17620366, 18679417, 18814847, 19208836, 19695571, 20515733, 20616959, 21454698, 21776383, 21829547, 22353809, 23275294, 23571270, 24015220, 25226367, 25918719, 26403261, 26446601, 26833789, 26866924, 26923073, 27803182, 27931517, 28213315, 28427224, 28444899, 28712848, 29556515, 31991559, 32046329, 32582965, 32843133, 33413438, 33920284, 34367939, 12387730, 18083107, 19339212, 19369195, 19534553]; Tyr861 [PhosphoSite]; Tyr928 [PhosphoSite, SIGNOR; PMID 21454698]
- Ret: Tyr688 [BEL-Large-Corpus, HPRD, KEA, PhosphoSite, SIGNOR, phosphoELM; PMID 8621380, 11470823, 15212693]; Tyr807 [HPRD, KEA, PhosphoSite, RLIMS-P, SIGNOR, phosphoELM; PMID 14711813, 19029224]; Tyr810 [HPRD, KEA, PhosphoSite, SIGNOR, phosphoELM; PMID 14711813]; Tyr827 [BEL-Large-Corpus, HPRD, KEA, PhosphoSite, SIGNOR, phosphoELM; PMID 8621380, 11470823, 15212693]; Tyr901 [HPRD, KEA, PhosphoSite, SIGNOR, phosphoELM; PMID 14711813, 16928683]; Tyr906 [HPRD, KEA, Li2012, PhosphoSite, REACH, RLIMS-P, SIGNOR, phosphoELM; PMID 10445857, 14711813, 8621380, 11713247, 26595521]; Tyr982 [BEL-Large-Corpus, HPRD, KEA, Li2012, PhosphoSite, RLIMS-P, SIGNOR, phosphoELM; PMID 14711813, 14766744, 15212693]; Tyr1016 [HPRD, KEA, Li2012, PhosphoSite, RLIMS-P, SIGNOR, phosphoELM; PMID 8621380, 11470823, 11713247, 14981541, 11061555]; Tyr1030 [BEL-Large-Corpus, HPRD, KEA, PhosphoSite, SIGNOR, phosphoELM; PMID 8621380, 11470823, 14766744, 15212693]; Tyr1063 [BEL-Large-Corpus, HPRD, KEA, Li2012, PhosphoSite, RLIMS-P, SIGNOR, phosphoELM; PMID 11121408, 11470823, 11886862, 14711813, 14981541, 15588985, 15677445, 8621380, 11245446, 11520496, 15212693, 20629553, 20818435, 21070764, 27226544]; Tyr1091 [HPRD, KEA, PhosphoSite, SIGNOR, phosphoELM; PMID 14711813]; Tyr1097 [BEL-Large-Corpus, HPRD, KEA, Li2012, PhosphoSite, RLIMS-P, SIGNOR, phosphoELM; PMID 11470823, 11713247, 14711813, 15677445, 8621380, 15212693]
- Stat1: Tyr701 [Li2012, REACH, SIGNOR; PMID 15297606, 27994058]; Ser727 [REACH, SIGNOR; PMID 27994058]
- Stat3: Tyr705 [BEL-Large-Corpus, HPRD, KEA, PhosphoSite, REACH, Sparser, phosphoELM; PMID 10918587, 11294897, 11350938, 11429593, 11850821, 11940572, 12244095, 12576423, 12626508, 14551213, 15592455, 8272872, 8626374, 9083098, 9305919, 9566874, 9582023, 12637586, 15212693, 25047660]